MapMan bin: Protein biosynthesis > ribosome biogenesis > large ribosomal subunit (LSU) > LSU processome > 60S ribosomal subunit cytoplasmic maturation > maturation factor (GDP1)
Species: Beta vulgaris subsp. vulgaris
Database: MapMan bin assignment (MapMan store resource 534)
Identifier: 17.1.2.2.3.7
Parent bin: Protein biosynthesis > ribosome biogenesis > large ribosomal subunit (LSU) > LSU processome > 60S ribosomal subunit cytoplasmic maturation

Genes assigned to this bin (1):
- bv5_099880_fzpw
